MapMan bin: Lipid metabolism > lipid degradation > phospholipase activities > phospholipase D activities > phospholipase D (PLD-zeta)
Species: Petunia axillaris
Database: MapMan bin assignment (PLAZA 5.0)
Identifier: 5.7.2.4.5
Parent bin: Lipid metabolism > lipid degradation > phospholipase activities > phospholipase D activities

Genes assigned to this bin (2):
- Peaxi162Scf00065g01031
- Peaxi162Scf00037g01718
